# Pyrimidine metabolism - Gloeomargarita lithophora
KEGG pathway glt00240
Organism: Gloeomargarita lithophora (Prokaryotes > Bacteria > Cyanobacteriota > Gloeomargarita)
Projected from a reference pathway through KEGG orthologs, so not all of it need apply to this organism.
Class: Metabolism > Nucleotide metabolism

Pyrimidine ribonucleotide biosynthesis, UMP => UDP/UTP,CDP/CTP (module M00052, complete in this genome)
(1) UMP <=> UDP. ATP + UMP <=> ADP + UDP (R00158, EC 2.7.4.22). Catalysed by uridylate kinase: pyrH (GlitD10_1326).
(2) UDP <=> UTP. ATP + UDP <=> ADP + UTP (R00156, EC 2.7.4.6). Catalysed by nucleoside-diphosphate kinase: ndk (GlitD10_2575).
(3) UTP => CTP. ATP + UTP + Ammonia <=> ADP + Orthophosphate + CTP (R00571, EC 6.3.4.2). Catalysed by CTP synthase: pyrG (GlitD10_0188). Alternatively: ATP + UTP + L-Glutamine + H2O <=> ADP + Orthophosphate + CTP + L-Glutamate (R00573, EC 6.3.4.2). Catalysed by CTP synthase: pyrG.
(4) CTP <=> CDP. ATP + CDP <=> ADP + CTP (R00570, EC 2.7.4.6). Catalysed by nucleoside-diphosphate kinase: ndk.

De novo pyrimidine biosynthesis, glutamine (+ PRPP) => UMP (module M00051, partly present)
(1) L-Glutamine => Carbamoyl phosphate. 2 ATP + L-Glutamine + HCO3- + H2O <=> 2 ADP + Orthophosphate + L-Glutamate + Carbamoyl phosphate (R00575, EC 6.3.5.5). Catalysed by carbamoyl-phosphate synthase large subunit: GlitD10_2908; carbamoyl-phosphate synthase small subunit: GlitD10_0109.
(2) Carbamoyl phosphate => N-Carbamoyl-L-aspartate. Carbamoyl phosphate + L-Aspartate <=> Orthophosphate + N-Carbamoyl-L-aspartate (R01397, EC 2.1.3.2). Catalysed by aspartate carbamoyltransferase catalytic subunit: GlitD10_0692.
(3) N-Carbamoyl-L-aspartate <=> (S)-Dihydroorotate. (S)-Dihydroorotate + H2O <=> N-Carbamoyl-L-aspartate (R01993, EC 3.5.2.3). Catalysed by dihydroorotase: pyrC-1 (GlitD10_0315), pyrC-2 (GlitD10_0652).
(4) (S)-Dihydroorotate <=> Orotate. (S)-Dihydroorotate + Quinone <=> Orotate + Hydroquinone (R01868, EC 1.3.5.2). Catalysed by dihydroorotate dehydrogenase: pyrD (GlitD10_2836).
(5) Orotate + 5-Phospho-alpha-D-ribose 1-diphosphate <=> Orotidine 5'-phosphate. Orotidine 5'-phosphate + Diphosphate <=> Orotate + 5-Phospho-alpha-D-ribose 1-diphosphate (R01870, EC 2.4.2.10). Catalysed by orotate phosphoribosyltransferase: pyrE (GlitD10_1834).
(6) Orotidine 5'-phosphate => UMP. Orotidine 5'-phosphate <=> UMP + CO2 (R00965, EC 4.1.1.23). Catalysed by orotidine-5'-phosphate decarboxylase: pyrF (GlitD10_1143).

Further reactions
dUDP <=> dUTP. ATP + dUDP <=> ADP + dUTP (R02331, EC 2.7.4.6). Catalysed by nucleoside-diphosphate kinase: ndk.
dTMP => dTDP. ATP + dTMP <=> ADP + dTDP (R02094, EC 2.7.4.9). Catalysed by dTMP kinase: tmk (GlitD10_1245).
dTDP <=> dTTP. ATP + dTDP <=> ADP + dTTP (R02093, EC 2.7.4.6). Catalysed by nucleoside-diphosphate kinase: ndk.
3-Oxopropanoate => 3-Hydroxypropanoate. 3-Hydroxypropanoate + NADP+ <=> 3-Oxopropanoate + NADPH + H+ (R09289, EC 1.1.1.-). Catalysed by 3-hydroxy acid dehydrogenase / malonic semialdehyde reductase: GlitD10_0198.
Uracil => UMP. UMP + Diphosphate <=> Uracil + 5-Phospho-alpha-D-ribose 1-diphosphate (R00966, EC 2.4.2.9). Catalysed by uracil phosphoribosyltransferase: GlitD10_1504; pyrimidine operon attenuation protein / uracil phosphoribosyltransferase: pyrR (GlitD10_2348).
UMP => Uridine. UMP + H2O <=> Uridine + Orthophosphate (R00963, EC 3.1.3.5). Catalysed by 5'-nucleotidase: GlitD10_0051, GlitD10_2591; 5'/3'-nucleotidase: surE-1 (GlitD10_0243), surE-2 (GlitD10_2207).
dUMP => dUDP. ATP + dUMP <=> ADP + dUDP (R02098, EC 2.7.4.9). Catalysed by dTMP kinase: tmk.
dUMP => Deoxyuridine. dUMP + H2O <=> Deoxyuridine + Orthophosphate (R02102, EC 3.1.3.5). Catalysed by 5'-nucleotidase: GlitD10_0051, GlitD10_2591; 5'/3'-nucleotidase: surE-1, surE-2.
dTMP => Thymidine. dTMP + H2O <=> Thymidine + Orthophosphate (R01569, EC 3.1.3.5). Catalysed by 5'-nucleotidase: GlitD10_0051, GlitD10_2591; 5'/3'-nucleotidase: surE-1, surE-2.
dTTP => dTMP. dTTP + H2O <=> dTMP + Diphosphate (R11323, EC 3.6.1.-). Catalysed by nucleoside triphosphate pyrophosphatase: maf (GlitD10_2715).
UTP => UMP. UTP + H2O <=> UMP + Diphosphate (R00662, EC 3.6.1.-). Catalysed by nucleoside triphosphate pyrophosphatase: maf.
UTP => dUTP. dUTP + Thioredoxin disulfide + H2O <=> UTP + Thioredoxin (R02023, EC 1.17.4.2). Catalysed by ribonucleotide reductase, class II: GlitD10_1791.
CTP => CMP. CTP + H2O <=> CMP + Diphosphate (R00515, EC 3.6.1.-). Catalysed by nucleoside triphosphate pyrophosphatase: maf.
Cytosine => Uracil. Cytosine + H2O <=> Uracil + Ammonia (R00974, EC 3.5.4.1). Catalysed by cytosine/creatinine deaminase: codA (GlitD10_0780).
CMP => Cytidine. CMP + H2O <=> Cytidine + Orthophosphate (R00511, EC 3.1.3.5). Catalysed by 5'-nucleotidase: GlitD10_0051, GlitD10_2591; 5'/3'-nucleotidase: surE-1, surE-2.
CMP <=> CDP. ATP + CMP <=> ADP + CDP (R00512, EC 2.7.4.25). Catalysed by pantoate ligase / CMP/dCMP kinase: panC-cmk (GlitD10_0906).
dCDP <=> dCTP. ATP + dCDP <=> ADP + dCTP (R02326, EC 2.7.4.6). Catalysed by nucleoside-diphosphate kinase: ndk.
dCMP => dUMP. dCMP + H2O <=> dUMP + Ammonia (R01663, EC 3.5.4.12). Catalysed by dCMP deaminase: comEB (GlitD10_2245).
dCMP => Deoxycytidine. dCMP + H2O <=> Deoxycytidine + Orthophosphate (R01664, EC 3.1.3.5). Catalysed by 5'-nucleotidase: GlitD10_0051, GlitD10_2591; 5'/3'-nucleotidase: surE-1, surE-2.
dCMP <=> dCDP. ATP + dCMP <=> ADP + dCDP (R01665, EC 2.7.4.25). Catalysed by pantoate ligase / CMP/dCMP kinase: panC-cmk.
2'-Deoxy-5-hydroxymethylcytidine-5'-diphosphate => 2'-Deoxy-5-hydroxymethylcytidine-5'-triphosphate. 2'-Deoxy-5-hydroxymethylcytidine-5'-diphosphate + ATP <=> 2'-Deoxy-5-hydroxymethylcytidine-5'-triphosphate + ADP (R00139, EC 2.7.4.6). Catalysed by nucleoside-diphosphate kinase: ndk.
dCTP => dUTP. dCTP + H2O <=> dUTP + Ammonia (R02325, EC 3.5.4.13). Catalysed by dCTP deaminase: dcd (GlitD10_1373).
CTP => dCTP. dCTP + Thioredoxin disulfide + H2O <=> CTP + Thioredoxin (R02022, EC 1.17.4.2). Catalysed by ribonucleotide reductase, class II: GlitD10_1791.
5-Methylcytosine => Thymine. 5-Methylcytosine + H2O <=> Thymine + Ammonia (R01411, EC 3.5.4.1). Catalysed by cytosine/creatinine deaminase: codA.
3'-UMP => Uridine. 3'-UMP + H2O <=> Uridine + Orthophosphate (R01877, EC 3.1.3.6). Catalysed by 5'/3'-nucleotidase: surE-1, surE-2.
3'-CMP => Cytidine. 3'-CMP + H2O <=> Cytidine + Orthophosphate (R02370, EC 3.1.3.6). Catalysed by 5'/3'-nucleotidase: surE-1, surE-2.

Modules complete in this genome
Pyrimidine ribonucleotide biosynthesis, UMP => UDP/UTP,CDP/CTP (M00052)
